Organism: Thermoplasmatales archaeon BRNA1, genome GCA_000350305.1 (Thermoplasmatota); 2 of 8 orthologous groups of one pathway present.

- Cls, Phosphatidylserine/phosphatidylglycerophosphate/cardiolipin synthase (COG1502; EC 2.7.8.8): TALC_00673 (AGI47670.1, 636 aa)
  a CDP-1,2-diacyl-sn-glycerol + L-serine = a 1,2-diacyl-sn-glycero-3-phospho-L-serine + CMP + H(+)
- PgsA, Phosphatidylglycerophosphate synthase (COG0558; EC 2.7.8.5): TALC_00051 (AGI47066.1, 221 aa), TALC_00793 (AGI47788.1, 180 aa)
  a CDP-1,2-diacyl-sn-glycerol + sn-glycerol 3-phosphate = a 1,2-diacyl-sn-glycero-3-phospho-(1'-sn-glycero-3'-phosphate) + CMP + H(+)
Not found in this genome: PlsB (COG2937), PlsC (COG0204), CdsA (COG0575), Psd (COG0688), PgpA (COG1267), PgpB (COG0671)

Pathway or system: Phospholipid biosynthesis.
